EMBL GEMs bacterium A37T11: Pentose and glucuronate interconversions
Organism: bacterium A37T11
3 reactions and 2 genes.
The model file names no subsystems; reactions are grouped by the subsystem or pathway that their identifiers have in BiGG, VMH, KEGG or MetaCyc, so a group may be only a fragment of its pathway.

1. Alpha-N-arabinofuranosidase (ABFA)
   2 H2O + Alpha-L-Arabinan (3 subunits) → 3 L-Arabinose  (extracellular space)
   Genes: WP_092390057.1

2. Ribitol transport in via proton symporter (Rbtt2)
   H+ [extracellular space] + Ribitol [extracellular space] → H+ [cytosol] + Ribitol [cytosol]

3. Ribitol dehydrogenase (RBTDG), EC 1.1.1.56
   NAD+ + Ribitol ⇌ H+ + NADH + D-Ribulose  (cytosol)
   Genes: WP_092390276.1

Genes: WP_092390057.1, WP_092390276.1